Tp57577_TGAC_v2_gene8340 targets
Trifolium pratense, PlantRegMap

Method: promoter scan with the factor's binding motif, no further support

Genes with the motif in their promoter (668):
Tp57577_TGAC_v2_gene36626, Tp57577_TGAC_v2_gene18331, Tp57577_TGAC_v2_gene4270, Tp57577_TGAC_v2_gene39484, Tp57577_TGAC_v2_gene19007, Tp57577_TGAC_v2_gene25673, Tp57577_TGAC_v2_gene28711, Tp57577_TGAC_v2_gene15761, Tp57577_TGAC_v2_gene27731, Tp57577_TGAC_v2_gene17010, Tp57577_TGAC_v2_gene7266, Tp57577_TGAC_v2_gene25906, Tp57577_TGAC_v2_gene13753, Tp57577_TGAC_v2_gene2023, Tp57577_TGAC_v2_gene29304, Tp57577_TGAC_v2_gene31906, Tp57577_TGAC_v2_gene25857, Tp57577_TGAC_v2_gene38503, Tp57577_TGAC_v2_gene27682, Tp57577_TGAC_v2_gene6072, Tp57577_TGAC_v2_gene28016, Tp57577_TGAC_v2_gene7565, Tp57577_TGAC_v2_gene2932, Tp57577_TGAC_v2_gene14814, Tp57577_TGAC_v2_gene6961,
Tp57577_TGAC_v2_gene28254, Tp57577_TGAC_v2_gene10408, Tp57577_TGAC_v2_gene16642, Tp57577_TGAC_v2_gene20266, Tp57577_TGAC_v2_gene29465, Tp57577_TGAC_v2_gene26069, Tp57577_TGAC_v2_gene32658, Tp57577_TGAC_v2_gene13009, Tp57577_TGAC_v2_gene30229, Tp57577_TGAC_v2_gene39143, Tp57577_TGAC_v2_gene6193, Tp57577_TGAC_v2_gene14749, Tp57577_TGAC_v2_gene16812, Tp57577_TGAC_v2_gene31037, Tp57577_TGAC_v2_gene17580, Tp57577_TGAC_v2_gene35358, Tp57577_TGAC_v2_gene15580, Tp57577_TGAC_v2_gene35885, Tp57577_TGAC_v2_gene17020, Tp57577_TGAC_v2_gene21255, Tp57577_TGAC_v2_gene3752, Tp57577_TGAC_v2_gene5316, Tp57577_TGAC_v2_gene36866, Tp57577_TGAC_v2_gene31497, Tp57577_TGAC_v2_gene13078,
Tp57577_TGAC_v2_gene34791, Tp57577_TGAC_v2_gene34720, Tp57577_TGAC_v2_gene31612, Tp57577_TGAC_v2_gene37773, Tp57577_TGAC_v2_gene36615, Tp57577_TGAC_v2_gene17506, Tp57577_TGAC_v2_gene13061, Tp57577_TGAC_v2_gene2105, Tp57577_TGAC_v2_gene21825, Tp57577_TGAC_v2_gene29082, Tp57577_TGAC_v2_gene34586, Tp57577_TGAC_v2_gene3368, Tp57577_TGAC_v2_gene2276, Tp57577_TGAC_v2_gene2982, Tp57577_TGAC_v2_gene22204, Tp57577_TGAC_v2_gene32551, Tp57577_TGAC_v2_gene6397, Tp57577_TGAC_v2_gene22645, Tp57577_TGAC_v2_gene8260, Tp57577_TGAC_v2_gene2703, Tp57577_TGAC_v2_gene32675, Tp57577_TGAC_v2_gene39014, Tp57577_TGAC_v2_gene6282, Tp57577_TGAC_v2_gene20125, Tp57577_TGAC_v2_gene19349,
Tp57577_TGAC_v2_gene26876, Tp57577_TGAC_v2_gene2778, Tp57577_TGAC_v2_gene32797, Tp57577_TGAC_v2_gene17469, Tp57577_TGAC_v2_gene38482, Tp57577_TGAC_v2_gene2837, Tp57577_TGAC_v2_gene25651, Tp57577_TGAC_v2_gene28935, Tp57577_TGAC_v2_gene33945, Tp57577_TGAC_v2_gene9609, Tp57577_TGAC_v2_gene29333, Tp57577_TGAC_v2_gene13234, Tp57577_TGAC_v2_gene1924, Tp57577_TGAC_v2_gene24940, Tp57577_TGAC_v2_gene30825, Tp57577_TGAC_v2_gene27879, Tp57577_TGAC_v2_gene36936, Tp57577_TGAC_v2_gene5598, Tp57577_TGAC_v2_gene23934, Tp57577_TGAC_v2_gene11780, Tp57577_TGAC_v2_gene25337, Tp57577_TGAC_v2_gene6109, Tp57577_TGAC_v2_gene1995, Tp57577_TGAC_v2_gene36090, Tp57577_TGAC_v2_gene3153,
Tp57577_TGAC_v2_gene35542, Tp57577_TGAC_v2_gene21680, Tp57577_TGAC_v2_gene4885, Tp57577_TGAC_v2_gene34935, Tp57577_TGAC_v2_gene4081, Tp57577_TGAC_v2_gene17396, Tp57577_TGAC_v2_gene33157, Tp57577_TGAC_v2_gene24145, Tp57577_TGAC_v2_gene2714, Tp57577_TGAC_v2_gene10888, Tp57577_TGAC_v2_gene10058, Tp57577_TGAC_v2_gene40494, Tp57577_TGAC_v2_gene5135, Tp57577_TGAC_v2_gene38652, Tp57577_TGAC_v2_gene6693, Tp57577_TGAC_v2_gene1132, Tp57577_TGAC_v2_gene31110, Tp57577_TGAC_v2_gene17194, Tp57577_TGAC_v2_gene20222, Tp57577_TGAC_v2_gene1814, Tp57577_TGAC_v2_gene23213, Tp57577_TGAC_v2_gene27756, Tp57577_TGAC_v2_gene20042, Tp57577_TGAC_v2_gene13225, Tp57577_TGAC_v2_gene10254,
Tp57577_TGAC_v2_gene16698, Tp57577_TGAC_v2_gene19942, Tp57577_TGAC_v2_gene7585, Tp57577_TGAC_v2_gene34081, Tp57577_TGAC_v2_gene9084, Tp57577_TGAC_v2_gene25439, Tp57577_TGAC_v2_gene32649, Tp57577_TGAC_v2_gene26557, Tp57577_TGAC_v2_gene478, Tp57577_TGAC_v2_gene13269, Tp57577_TGAC_v2_gene18913, Tp57577_TGAC_v2_gene19724, Tp57577_TGAC_v2_gene34667, Tp57577_TGAC_v2_gene3757, Tp57577_TGAC_v2_gene12434, Tp57577_TGAC_v2_gene13161, Tp57577_TGAC_v2_gene579, Tp57577_TGAC_v2_gene36578, Tp57577_TGAC_v2_gene1713, Tp57577_TGAC_v2_gene40642, Tp57577_TGAC_v2_gene22837, Tp57577_TGAC_v2_gene21249, Tp57577_TGAC_v2_gene26814, Tp57577_TGAC_v2_gene35641, Tp57577_TGAC_v2_gene19686,
Tp57577_TGAC_v2_gene32441, Tp57577_TGAC_v2_gene8572, Tp57577_TGAC_v2_gene5863, Tp57577_TGAC_v2_gene40607, Tp57577_TGAC_v2_gene12581, Tp57577_TGAC_v2_gene4819, Tp57577_TGAC_v2_gene17686, Tp57577_TGAC_v2_gene6750, Tp57577_TGAC_v2_gene6565, Tp57577_TGAC_v2_gene38883, Tp57577_TGAC_v2_gene27307, Tp57577_TGAC_v2_gene30827, Tp57577_TGAC_v2_gene7310, Tp57577_TGAC_v2_gene6581, Tp57577_TGAC_v2_gene34531, Tp57577_TGAC_v2_gene28504, Tp57577_TGAC_v2_gene31440, Tp57577_TGAC_v2_gene2444, Tp57577_TGAC_v2_gene1700, Tp57577_TGAC_v2_gene9852, Tp57577_TGAC_v2_gene2696, Tp57577_TGAC_v2_gene27549, Tp57577_TGAC_v2_gene18886, Tp57577_TGAC_v2_gene9098, Tp57577_TGAC_v2_gene22517,
Tp57577_TGAC_v2_gene7744, Tp57577_TGAC_v2_gene6940, Tp57577_TGAC_v2_gene32745, Tp57577_TGAC_v2_gene21599, Tp57577_TGAC_v2_gene31801, Tp57577_TGAC_v2_gene35584, Tp57577_TGAC_v2_gene32295, Tp57577_TGAC_v2_gene16215, Tp57577_TGAC_v2_gene30026, Tp57577_TGAC_v2_gene19863, Tp57577_TGAC_v2_gene32654, Tp57577_TGAC_v2_gene26190, Tp57577_TGAC_v2_gene30777, Tp57577_TGAC_v2_gene11343, Tp57577_TGAC_v2_gene16405, Tp57577_TGAC_v2_gene17756, Tp57577_TGAC_v2_gene25521, Tp57577_TGAC_v2_gene40573, Tp57577_TGAC_v2_gene32601, Tp57577_TGAC_v2_gene23885, Tp57577_TGAC_v2_gene39531, Tp57577_TGAC_v2_gene13505, Tp57577_TGAC_v2_gene7185, Tp57577_TGAC_v2_gene3129, Tp57577_TGAC_v2_gene34175,
Tp57577_TGAC_v2_gene24711, Tp57577_TGAC_v2_gene21081, Tp57577_TGAC_v2_gene23265, Tp57577_TGAC_v2_gene2338, Tp57577_TGAC_v2_gene8072, Tp57577_TGAC_v2_gene4668, Tp57577_TGAC_v2_gene21324, Tp57577_TGAC_v2_gene25059, Tp57577_TGAC_v2_gene14715, Tp57577_TGAC_v2_gene13694, Tp57577_TGAC_v2_gene30760, Tp57577_TGAC_v2_gene9830, Tp57577_TGAC_v2_gene39954, Tp57577_TGAC_v2_gene28942, Tp57577_TGAC_v2_gene17195, Tp57577_TGAC_v2_gene32975, Tp57577_TGAC_v2_gene14919, Tp57577_TGAC_v2_gene7168, Tp57577_TGAC_v2_gene25245, Tp57577_TGAC_v2_gene15165, Tp57577_TGAC_v2_gene35758, Tp57577_TGAC_v2_gene4846, Tp57577_TGAC_v2_gene22000, Tp57577_TGAC_v2_gene974, Tp57577_TGAC_v2_gene934,
Tp57577_TGAC_v2_gene30151, Tp57577_TGAC_v2_gene26450, Tp57577_TGAC_v2_gene31626, Tp57577_TGAC_v2_gene38409, Tp57577_TGAC_v2_gene14191, Tp57577_TGAC_v2_gene24780, Tp57577_TGAC_v2_gene31441, Tp57577_TGAC_v2_gene8759, Tp57577_TGAC_v2_gene28039, Tp57577_TGAC_v2_gene31892, Tp57577_TGAC_v2_gene37973, Tp57577_TGAC_v2_gene37155, Tp57577_TGAC_v2_gene36439, Tp57577_TGAC_v2_gene9573, Tp57577_TGAC_v2_gene34043, Tp57577_TGAC_v2_gene12364, Tp57577_TGAC_v2_gene28757, Tp57577_TGAC_v2_gene25291, Tp57577_TGAC_v2_gene23541, Tp57577_TGAC_v2_gene22580, Tp57577_TGAC_v2_gene6162, Tp57577_TGAC_v2_gene21934, Tp57577_TGAC_v2_gene13676, Tp57577_TGAC_v2_gene27325, Tp57577_TGAC_v2_gene8319,
Tp57577_TGAC_v2_gene8609, Tp57577_TGAC_v2_gene38916, Tp57577_TGAC_v2_gene6175, Tp57577_TGAC_v2_gene35744, Tp57577_TGAC_v2_gene22272, Tp57577_TGAC_v2_gene28526, Tp57577_TGAC_v2_gene26010, Tp57577_TGAC_v2_gene39704, Tp57577_TGAC_v2_gene37287, Tp57577_TGAC_v2_gene5170, Tp57577_TGAC_v2_gene25585, Tp57577_TGAC_v2_gene11038, Tp57577_TGAC_v2_gene37696, Tp57577_TGAC_v2_gene21469, Tp57577_TGAC_v2_gene40816, Tp57577_TGAC_v2_gene28537, Tp57577_TGAC_v2_gene39256, Tp57577_TGAC_v2_gene7597, Tp57577_TGAC_v2_gene2224, Tp57577_TGAC_v2_gene9682, Tp57577_TGAC_v2_gene35910, Tp57577_TGAC_v2_gene37376, Tp57577_TGAC_v2_gene27326, Tp57577_TGAC_v2_gene17316, Tp57577_TGAC_v2_gene13744,
Tp57577_TGAC_v2_gene34654, Tp57577_TGAC_v2_gene25582, Tp57577_TGAC_v2_gene1009, Tp57577_TGAC_v2_gene6419, Tp57577_TGAC_v2_gene38700, Tp57577_TGAC_v2_gene9711, Tp57577_TGAC_v2_gene14697, Tp57577_TGAC_v2_gene28374, Tp57577_TGAC_v2_gene32240, Tp57577_TGAC_v2_gene27054, Tp57577_TGAC_v2_gene9353, Tp57577_TGAC_v2_gene25984, Tp57577_TGAC_v2_gene26365, Tp57577_TGAC_v2_gene8044, Tp57577_TGAC_v2_gene5514, Tp57577_TGAC_v2_gene6443, Tp57577_TGAC_v2_gene8365, Tp57577_TGAC_v2_gene3764, Tp57577_TGAC_v2_gene2308, Tp57577_TGAC_v2_gene16159, Tp57577_TGAC_v2_gene25338, Tp57577_TGAC_v2_gene38578, Tp57577_TGAC_v2_gene1908, Tp57577_TGAC_v2_gene11585, Tp57577_TGAC_v2_gene19933,
Tp57577_TGAC_v2_gene31702, Tp57577_TGAC_v2_gene15587, Tp57577_TGAC_v2_gene25062, Tp57577_TGAC_v2_gene24297, Tp57577_TGAC_v2_gene13421, Tp57577_TGAC_v2_gene30614, Tp57577_TGAC_v2_gene37628, Tp57577_TGAC_v2_gene16088, Tp57577_TGAC_v2_gene40804, Tp57577_TGAC_v2_gene22896, Tp57577_TGAC_v2_gene30218, Tp57577_TGAC_v2_gene30235, Tp57577_TGAC_v2_gene4221, Tp57577_TGAC_v2_gene34103, Tp57577_TGAC_v2_gene12911, Tp57577_TGAC_v2_gene32122, Tp57577_TGAC_v2_gene2692, Tp57577_TGAC_v2_gene16920, Tp57577_TGAC_v2_gene36865, Tp57577_TGAC_v2_gene21326, Tp57577_TGAC_v2_gene1880, Tp57577_TGAC_v2_gene38987, Tp57577_TGAC_v2_gene8170, Tp57577_TGAC_v2_gene33882, Tp57577_TGAC_v2_gene32447,
Tp57577_TGAC_v2_gene18183, Tp57577_TGAC_v2_gene19288, Tp57577_TGAC_v2_gene1420, Tp57577_TGAC_v2_gene17665, Tp57577_TGAC_v2_gene6797, Tp57577_TGAC_v2_gene14600, Tp57577_TGAC_v2_gene17197, Tp57577_TGAC_v2_gene33750, Tp57577_TGAC_v2_gene9547, Tp57577_TGAC_v2_gene16020, Tp57577_TGAC_v2_gene24163, Tp57577_TGAC_v2_gene32311, Tp57577_TGAC_v2_gene21954, Tp57577_TGAC_v2_gene12040, Tp57577_TGAC_v2_gene36780, Tp57577_TGAC_v2_gene40176, Tp57577_TGAC_v2_gene33806, Tp57577_TGAC_v2_gene36762, Tp57577_TGAC_v2_gene36953, Tp57577_TGAC_v2_gene10287, Tp57577_TGAC_v2_gene15014, Tp57577_TGAC_v2_gene11918, Tp57577_TGAC_v2_gene27793, Tp57577_TGAC_v2_gene19842, Tp57577_TGAC_v2_gene5770,
Tp57577_TGAC_v2_gene3417, Tp57577_TGAC_v2_gene3035, Tp57577_TGAC_v2_gene30506, Tp57577_TGAC_v2_gene18854, Tp57577_TGAC_v2_gene17400, Tp57577_TGAC_v2_gene39196, Tp57577_TGAC_v2_gene2104, Tp57577_TGAC_v2_gene35825, Tp57577_TGAC_v2_gene26874, Tp57577_TGAC_v2_gene32156, Tp57577_TGAC_v2_gene32963, Tp57577_TGAC_v2_gene38086, Tp57577_TGAC_v2_gene28122, Tp57577_TGAC_v2_gene6760, Tp57577_TGAC_v2_gene27358, Tp57577_TGAC_v2_gene37948, Tp57577_TGAC_v2_gene19114, Tp57577_TGAC_v2_gene19568, Tp57577_TGAC_v2_gene24315, Tp57577_TGAC_v2_gene1642, Tp57577_TGAC_v2_gene16761, Tp57577_TGAC_v2_gene27199, Tp57577_TGAC_v2_gene34919, Tp57577_TGAC_v2_gene39538, Tp57577_TGAC_v2_gene3200,
Tp57577_TGAC_v2_gene30696, Tp57577_TGAC_v2_gene39006, Tp57577_TGAC_v2_gene14791, Tp57577_TGAC_v2_gene2962, Tp57577_TGAC_v2_gene27163, Tp57577_TGAC_v2_gene22578, Tp57577_TGAC_v2_gene32949, Tp57577_TGAC_v2_gene33710, Tp57577_TGAC_v2_gene6341, Tp57577_TGAC_v2_gene6916, Tp57577_TGAC_v2_gene22032, Tp57577_TGAC_v2_gene15812, Tp57577_TGAC_v2_gene29493, Tp57577_TGAC_v2_gene23743, Tp57577_TGAC_v2_gene17196, Tp57577_TGAC_v2_gene12811, Tp57577_TGAC_v2_gene13972, Tp57577_TGAC_v2_gene40090, Tp57577_TGAC_v2_gene15049, Tp57577_TGAC_v2_gene645, Tp57577_TGAC_v2_gene30740, Tp57577_TGAC_v2_gene20241, Tp57577_TGAC_v2_gene30930, Tp57577_TGAC_v2_gene9935, Tp57577_TGAC_v2_gene16484,
Tp57577_TGAC_v2_gene38217, Tp57577_TGAC_v2_gene16007, Tp57577_TGAC_v2_gene19486, Tp57577_TGAC_v2_gene37783, Tp57577_TGAC_v2_gene31388, Tp57577_TGAC_v2_gene34472, Tp57577_TGAC_v2_gene35772, Tp57577_TGAC_v2_gene32291, Tp57577_TGAC_v2_gene35415, Tp57577_TGAC_v2_gene28135, Tp57577_TGAC_v2_gene10856, Tp57577_TGAC_v2_gene25186, Tp57577_TGAC_v2_gene38413, Tp57577_TGAC_v2_gene38984, Tp57577_TGAC_v2_gene25349, Tp57577_TGAC_v2_gene21932, Tp57577_TGAC_v2_gene33877, Tp57577_TGAC_v2_gene27033, Tp57577_TGAC_v2_gene39089, Tp57577_TGAC_v2_gene4794, Tp57577_TGAC_v2_gene3688, Tp57577_TGAC_v2_gene29867, Tp57577_TGAC_v2_gene31113, Tp57577_TGAC_v2_gene33951, Tp57577_TGAC_v2_gene4507,
Tp57577_TGAC_v2_gene34058, Tp57577_TGAC_v2_gene23597, Tp57577_TGAC_v2_gene3955, Tp57577_TGAC_v2_gene19410, Tp57577_TGAC_v2_gene1066, Tp57577_TGAC_v2_gene9510, Tp57577_TGAC_v2_gene27922, Tp57577_TGAC_v2_gene2743, Tp57577_TGAC_v2_gene20293, Tp57577_TGAC_v2_gene12938, Tp57577_TGAC_v2_gene34566, Tp57577_TGAC_v2_gene19351, Tp57577_TGAC_v2_gene39407, Tp57577_TGAC_v2_gene31041, Tp57577_TGAC_v2_gene5082, Tp57577_TGAC_v2_gene20070, Tp57577_TGAC_v2_gene7212, Tp57577_TGAC_v2_gene33468, Tp57577_TGAC_v2_gene18311, Tp57577_TGAC_v2_gene35757, Tp57577_TGAC_v2_gene40051, Tp57577_TGAC_v2_gene14109, Tp57577_TGAC_v2_gene7320, Tp57577_TGAC_v2_gene15373, Tp57577_TGAC_v2_gene30037,
Tp57577_TGAC_v2_gene8693, Tp57577_TGAC_v2_gene7463, Tp57577_TGAC_v2_gene6421, Tp57577_TGAC_v2_gene29046, Tp57577_TGAC_v2_gene26084, Tp57577_TGAC_v2_gene7223, Tp57577_TGAC_v2_gene11915, Tp57577_TGAC_v2_gene19198, Tp57577_TGAC_v2_gene7106, Tp57577_TGAC_v2_gene16495, Tp57577_TGAC_v2_gene10685, Tp57577_TGAC_v2_gene16309, Tp57577_TGAC_v2_gene26822, Tp57577_TGAC_v2_gene24851, Tp57577_TGAC_v2_gene7012, Tp57577_TGAC_v2_gene3556, Tp57577_TGAC_v2_gene33936, Tp57577_TGAC_v2_gene26020, Tp57577_TGAC_v2_gene17710, Tp57577_TGAC_v2_gene38414, Tp57577_TGAC_v2_gene25481, Tp57577_TGAC_v2_gene14844, Tp57577_TGAC_v2_gene21220, Tp57577_TGAC_v2_gene24866, Tp57577_TGAC_v2_gene598,
Tp57577_TGAC_v2_gene26120, Tp57577_TGAC_v2_gene32839, Tp57577_TGAC_v2_gene21728, Tp57577_TGAC_v2_gene26821, Tp57577_TGAC_v2_gene29324, Tp57577_TGAC_v2_gene23074, Tp57577_TGAC_v2_gene3193, Tp57577_TGAC_v2_gene39050, Tp57577_TGAC_v2_gene39090, Tp57577_TGAC_v2_gene2082, Tp57577_TGAC_v2_gene935, Tp57577_TGAC_v2_gene29400, Tp57577_TGAC_v2_gene23883, Tp57577_TGAC_v2_gene23796, Tp57577_TGAC_v2_gene23077, Tp57577_TGAC_v2_gene19240, Tp57577_TGAC_v2_gene40680, Tp57577_TGAC_v2_gene25196, Tp57577_TGAC_v2_gene17776, Tp57577_TGAC_v2_gene37908, Tp57577_TGAC_v2_gene15319, Tp57577_TGAC_v2_gene15280, Tp57577_TGAC_v2_gene19966, Tp57577_TGAC_v2_gene17101, Tp57577_TGAC_v2_gene1442,
Tp57577_TGAC_v2_gene28171, Tp57577_TGAC_v2_gene37853, Tp57577_TGAC_v2_gene29256, Tp57577_TGAC_v2_gene34842, Tp57577_TGAC_v2_gene4800, Tp57577_TGAC_v2_gene37846, Tp57577_TGAC_v2_gene16745, Tp57577_TGAC_v2_gene6908, Tp57577_TGAC_v2_gene37744, Tp57577_TGAC_v2_gene38865, Tp57577_TGAC_v2_gene14926, Tp57577_TGAC_v2_gene31086, Tp57577_TGAC_v2_gene5899, Tp57577_TGAC_v2_gene14463, Tp57577_TGAC_v2_gene19435, Tp57577_TGAC_v2_gene10071, Tp57577_TGAC_v2_gene16268, Tp57577_TGAC_v2_gene27957, Tp57577_TGAC_v2_gene23618, Tp57577_TGAC_v2_gene40603, Tp57577_TGAC_v2_gene35889, Tp57577_TGAC_v2_gene38688, Tp57577_TGAC_v2_gene11449, Tp57577_TGAC_v2_gene17425, Tp57577_TGAC_v2_gene37565,
Tp57577_TGAC_v2_gene23935, Tp57577_TGAC_v2_gene33354, Tp57577_TGAC_v2_gene20060, Tp57577_TGAC_v2_gene7732, Tp57577_TGAC_v2_gene25211, Tp57577_TGAC_v2_gene6074, Tp57577_TGAC_v2_gene18301, Tp57577_TGAC_v2_gene18482, Tp57577_TGAC_v2_gene25053, Tp57577_TGAC_v2_gene34334, Tp57577_TGAC_v2_gene1881, Tp57577_TGAC_v2_gene36150, Tp57577_TGAC_v2_gene33301, Tp57577_TGAC_v2_gene21192, Tp57577_TGAC_v2_gene18626, Tp57577_TGAC_v2_gene28725, Tp57577_TGAC_v2_gene1820, Tp57577_TGAC_v2_gene33425, Tp57577_TGAC_v2_gene38144, Tp57577_TGAC_v2_gene19520, Tp57577_TGAC_v2_gene34146, Tp57577_TGAC_v2_gene20695, Tp57577_TGAC_v2_gene31452, Tp57577_TGAC_v2_gene14957, Tp57577_TGAC_v2_gene4514,
Tp57577_TGAC_v2_gene34692, Tp57577_TGAC_v2_gene30422, Tp57577_TGAC_v2_gene31785, Tp57577_TGAC_v2_gene24656, Tp57577_TGAC_v2_gene33319, Tp57577_TGAC_v2_gene2387, Tp57577_TGAC_v2_gene22299, Tp57577_TGAC_v2_gene10679, Tp57577_TGAC_v2_gene35551, Tp57577_TGAC_v2_gene25117, Tp57577_TGAC_v2_gene28559, Tp57577_TGAC_v2_gene22323, Tp57577_TGAC_v2_gene25415, Tp57577_TGAC_v2_gene5195, Tp57577_TGAC_v2_gene21202, Tp57577_TGAC_v2_gene15058, Tp57577_TGAC_v2_gene32599, Tp57577_TGAC_v2_gene38484, Tp57577_TGAC_v2_gene24558, Tp57577_TGAC_v2_gene34372, Tp57577_TGAC_v2_gene5791, Tp57577_TGAC_v2_gene5473, Tp57577_TGAC_v2_gene37979, Tp57577_TGAC_v2_gene28544, Tp57577_TGAC_v2_gene40036,
Tp57577_TGAC_v2_gene3581, Tp57577_TGAC_v2_gene7180, Tp57577_TGAC_v2_gene15061, Tp57577_TGAC_v2_gene20175, Tp57577_TGAC_v2_gene18832, Tp57577_TGAC_v2_gene21073, Tp57577_TGAC_v2_gene30178, Tp57577_TGAC_v2_gene34216, Tp57577_TGAC_v2_gene30505, Tp57577_TGAC_v2_gene28304, Tp57577_TGAC_v2_gene3112, Tp57577_TGAC_v2_gene40445, Tp57577_TGAC_v2_gene27864, Tp57577_TGAC_v2_gene33251, Tp57577_TGAC_v2_gene6199, Tp57577_TGAC_v2_gene22713, Tp57577_TGAC_v2_gene3296, Tp57577_TGAC_v2_gene16921, Tp57577_TGAC_v2_gene17930, Tp57577_TGAC_v2_gene39045, Tp57577_TGAC_v2_gene28428, Tp57577_TGAC_v2_gene15875, Tp57577_TGAC_v2_gene20633, Tp57577_TGAC_v2_gene39815, Tp57577_TGAC_v2_gene14810,
Tp57577_TGAC_v2_gene23572, Tp57577_TGAC_v2_gene20139, Tp57577_TGAC_v2_gene20832, Tp57577_TGAC_v2_gene17024, Tp57577_TGAC_v2_gene30435, Tp57577_TGAC_v2_gene10855, Tp57577_TGAC_v2_gene16990, Tp57577_TGAC_v2_gene22769, Tp57577_TGAC_v2_gene3506, Tp57577_TGAC_v2_gene18588, Tp57577_TGAC_v2_gene37734, Tp57577_TGAC_v2_gene19003, Tp57577_TGAC_v2_gene32897, Tp57577_TGAC_v2_gene3635, Tp57577_TGAC_v2_gene23542, Tp57577_TGAC_v2_gene1287, Tp57577_TGAC_v2_gene19012, Tp57577_TGAC_v2_gene30664, Tp57577_TGAC_v2_gene39928, Tp57577_TGAC_v2_gene8534, Tp57577_TGAC_v2_gene13368, Tp57577_TGAC_v2_gene15803, Tp57577_TGAC_v2_gene24426, Tp57577_TGAC_v2_gene11207, Tp57577_TGAC_v2_gene23967,
Tp57577_TGAC_v2_gene31968, Tp57577_TGAC_v2_gene17062, Tp57577_TGAC_v2_gene4159, Tp57577_TGAC_v2_gene39508, Tp57577_TGAC_v2_gene14257, Tp57577_TGAC_v2_gene23577, Tp57577_TGAC_v2_gene5304, Tp57577_TGAC_v2_gene35182, Tp57577_TGAC_v2_gene26097, Tp57577_TGAC_v2_gene21995, Tp57577_TGAC_v2_gene4111, Tp57577_TGAC_v2_gene19253, Tp57577_TGAC_v2_gene6996, Tp57577_TGAC_v2_gene6191, Tp57577_TGAC_v2_gene16143, Tp57577_TGAC_v2_gene27151, Tp57577_TGAC_v2_gene6233, Tp57577_TGAC_v2_gene1339, Tp57577_TGAC_v2_gene5308, Tp57577_TGAC_v2_gene17533, Tp57577_TGAC_v2_gene6668, Tp57577_TGAC_v2_gene28541, Tp57577_TGAC_v2_gene696, Tp57577_TGAC_v2_gene39544, Tp57577_TGAC_v2_gene37029,
Tp57577_TGAC_v2_gene33296, Tp57577_TGAC_v2_gene5625, Tp57577_TGAC_v2_gene26016, Tp57577_TGAC_v2_gene30739, Tp57577_TGAC_v2_gene1185, Tp57577_TGAC_v2_gene16041, Tp57577_TGAC_v2_gene31347, Tp57577_TGAC_v2_gene21624, Tp57577_TGAC_v2_gene18494, Tp57577_TGAC_v2_gene9687, Tp57577_TGAC_v2_gene10913, Tp57577_TGAC_v2_gene30461, Tp57577_TGAC_v2_gene13198, Tp57577_TGAC_v2_gene4433, Tp57577_TGAC_v2_gene38228, Tp57577_TGAC_v2_gene25032, Tp57577_TGAC_v2_gene14269, Tp57577_TGAC_v2_gene24387
